Isoleucine, leucine, valine biosynthesis in Oceanimonas GK1

Genome GCF_000243075.1 (Gammaproteobacteria); 11 of 11 orthologous groups present.

- IlvA, Threonine deaminase (COG1171; EC 4.3.1.19): GU3_RS02440 (WP_050899352.1, 518 aa), GU3_RS08325 (WP_050899365.1, 331 aa)
  L-threonine = 2-oxobutanoate + NH4(+)
- IlvB, Acetolactate synthase large subunit (COG0028; EC 2.2.1.6): GU3_RS02420 (WP_014290965.1, 549 aa), GU3_RS16310 (WP_014293635.1, 587 aa), GU3_RS16450 (WP_014293663.1, 572 aa)
  2 pyruvate + H(+) = (2S)-2-acetolactate + CO2
- IlvH, Acetolactate synthase small subunit (COG0440; EC 2.2.1.6): GU3_RS16445 (WP_014293662.1, 164 aa)
  2 pyruvate + H(+) = (2S)-2-acetolactate + CO2
- IlvC, Ketol-acid reductoisomerase (COG0059; EC 1.1.1.86): GU3_RS00710 (WP_014290636.1, 494 aa)
  (1) (2R)-2,3-dihydroxy-3-methylbutanoate + NADP(+) = (2S)-2-acetolactate + NADPH + H(+). (2) (2R,3R)-2,3-dihydroxy-3-methylpentanoate + NADP(+) = (S)-2-ethyl-2-hydroxy-3-oxobutanoate + NADPH + H(+)
- IlvD, Dihydroxyacid dehydratase (COG0129; EC 4.2.1.9): GU3_RS01940 (WP_014290874.1, 561 aa), GU3_RS02435 (WP_014290968.1, 616 aa)
  (2R)-2,3-dihydroxy-3-methylbutanoate = 3-methyl-2-oxobutanoate + H2O
- LeuA, Isopropylmalate synthase (COG0119; EC 2.3.3.13): GU3_RS15645 (WP_014293504.1, 297 aa), GU3_RS16455 (WP_014293664.1, 521 aa)
  3-methyl-2-oxobutanoate + acetyl-CoA + H2O = (2S)-2-isopropylmalate + CoA + H(+)
- LeuC, 3-isopropylmalate dehydratase large subunit (COG0065; EC 4.2.1.33): GU3_RS16465 (WP_014293666.1, 465 aa)
  (2R,3S)-3-isopropylmalate = (2S)-2-isopropylmalate
- LeuD, 3-isopropylmalate dehydratase small subunit (COG0066; EC 4.2.1.33): GU3_RS16470 (WP_014293667.1, 199 aa)
  (2R,3S)-3-isopropylmalate = (2S)-2-isopropylmalate
- IlvE, Branched-chain amino acid aminotransferase (COG0115; EC 2.6.1.42): GU3_RS02430 (WP_014290967.1, 307 aa), GU3_RS10175 (WP_014292452.1, 263 aa)
  L-leucine + 2-oxoglutarate = 4-methyl-2-oxopentanoate + L-glutamate
- AspB, Alanine aminotransferase (COG0436; EC 2.6.1.2): GU3_RS06920 (WP_014291810.1, 404 aa)
  L-alanine + 2-oxoglutarate = pyruvate + L-glutamate
- TyrB, Aromatic amino acid transferase (COG1448; EC 2.6.1.57): GU3_RS10765 (WP_014292563.1, 396 aa)
  an aromatic L-alpha-amino acid + 2-oxoglutarate = an aromatic oxo-acid + L-glutamate
